L-histidine degradation into L-glutamate in Lishizhenia tianjinensis

Class: Amino-acid degradation. Proteins placed by automatic annotation (unreviewed entries).

Sub-pathway: N-formimidoyl-L-glutamate from L-histidine
Step 1 of 3: histidine ammonia-lyase (EC 4.3.1.3). Genes: SAMN05216474_2179 (A0A1I7AKN4)
  L-histidine = trans-urocanate + NH4(+) [RHEA:21232]
Step 2 of 3: urocanate hydratase (EC 4.2.1.49). Genes: SAMN05216474_3060 (A0A1I7BTH1)
  4-imidazolone-5-propanoate = trans-urocanate + H2O [RHEA:13101]
Step 3 of 3: imidazolonepropionase (EC 3.5.2.7). Genes: hutI (SAMN05216474_2500, A0A1I7B2W1)
  4-imidazolone-5-propanoate + H2O = N-formimidoyl-L-glutamate [RHEA:23660]
